Organism: Micromonas commoda
Source: MapMan bin assignment (PLAZA 5.0)

Component (1):
MCO13G379

Component (1):
MCO01G132

Component (1):
MCO11G052

MapMan bin: DNA damage response > homologous recombination repair (HR) > DNA resection MRE11-RAD50-NBS1 (MRN) complex
Identifier: 14.3.3
Parent bin: DNA damage response > homologous recombination repair (HR)
Child terms with annotated genes: DNA damage response > homologous recombination repair (HR) > DNA resection MRE11-RAD50-NBS1 (MRN) complex > component MRE11 (1); DNA damage response > homologous recombination repair (HR) > DNA resection MRE11-RAD50-NBS1 (MRN) complex > component RAD50 (1); DNA damage response > homologous recombination repair (HR) > DNA resection MRE11-RAD50-NBS1 (MRN) complex > component NBS1 (1)
